Pathway: Biosynthesis of enediyne antibiotics - Mycolicibacterium phocaicum
KEGG pathway mphu01059
Organism: Mycolicibacterium phocaicum (Prokaryotes > Bacteria > Actinomycetota > Mycolicibacterium)
Genes are placed on KEGG's reference pathway by orthology. The organism may not use every step.
Class: Metabolism > Metabolism of terpenoids and polyketides

Enediyne natural products are potent antitumor antibiotics produced by a variety of Actinomycetes. Enediyne has a unique structure consisting of three building blocks: aromatic, sugar and enediyne core. The enediyne core contains two acetylenic groups conjugated to a double bond in a 9- or 10-membered ring, and it is synthesized by an iterative type I polyketide synthase and other tailoring proteins. The 10-membered enediyne such as calicheamicin also contains an allylic trisulfide group, which acts as a trigger for diradical formation. This diagram shows the biosynthesis of C-1027, maduropeptin, neocarzinostatin, kedarcidin and calicheamicin. Some aromatic moieties are synthesized via iterative type I polyketide synthases, and others are derived from chorismate and aromatic amino acids such as tyrosine and azatyrosine. Finally, the aromatic and sugar building blocks are attached to the enediyne core by acyltransferases, condensation enzymes and glucosyltransferases.

## Genes
  MPHO_08520: epoxide hydrolase [K21159]
